Pathway: Atrazine degradation - Mycobacterium antarcticum
KEGG pathway myq00791
Organism: Mycobacterium antarcticum (Prokaryotes > Bacteria > Actinomycetota > Mycolicibacterium)
Derived from the reference map by orthology, which does not show that the pathway is active here.
Only part of this genome's gene assignments is listed here.
Class: Metabolism > Xenobiotics biodegradation and metabolism

Reactions
* Urea => CO2. Urea + H2O <=> CO2 + 2 Ammonia (R00131, EC 3.5.1.5). Catalysed by urease subunit alpha: ureC (TUM20985_26680); urease subunit beta: ureB (TUM20985_26690); urease subunit gamma: ureA (TUM20985_26700).
* Urea-1-carboxylate => CO2. Urea-1-carboxylate + H2O <=> 2 CO2 + 2 Ammonia (R00005, EC 3.5.1.54). Catalysed by allophanate hydrolase: atzF (TUM20985_38170).
* Urea => HCO3-. Urea + 2 H2O <=> HCO3- + 2 Ammonia (R13420, EC 3.5.1.5). Catalysed by urease subunit alpha: ureC; urease subunit beta: ureB; urease subunit gamma: ureA.
